Glycolysis in Simkania negevensis Z

Genome GCF_000237205.1 (Chlamydiota); 12 of 18 orthologous groups present.

- Glk, Glucokinase (COG0837; EC 2.7.1.2): SNE_RS01005 (WP_013942419.1, 331 aa)
  D-glucose + ATP = D-glucose 6-phosphate + ADP + H(+)
- Pgi, Glucose-6-phosphate isomerase (COG0166; EC 5.3.1.9): SNE_RS06645 (WP_148258971.1, 528 aa)
  alpha-D-glucose 6-phosphate = beta-D-fructose 6-phosphate
- OxdD, Oxalate decarboxylase/archaeal phosphoglucose isomerase (COG2140; EC 5.3.1.9): SNE_RS12490 (WP_013944595.1, 143 aa)
  alpha-D-glucose 6-phosphate = beta-D-fructose 6-phosphate
- PfkA, 6-phosphofructokinase, ATP- or PPi-dependent (COG0205; EC 2.7.1.11;EC 2.7.1.90): SNE_RS05200 (WP_013943310.1, 525 aa)
  beta-D-fructose 6-phosphate + ATP = beta-D-fructose 1,6-bisphosphate + ADP + H(+); beta-D-fructose 6-phosphate + diphosphate = beta-D-fructose 1,6-bisphosphate + phosphate + H(+)
- RbsK, 6-phosphofructokinase, ribokinase family (COG0524; EC 2.7.1.11): SNE_RS06310 (WP_053225342.1, 374 aa)
  beta-D-fructose 6-phosphate + ATP = beta-D-fructose 1,6-bisphosphate + ADP + H(+)
- FbaB, Fructose bisphosphate aldolase, class IA (COG1830; EC 4.1.2.13): SNE_RS06145 (WP_013943509.1, 351 aa)
  beta-D-fructose 1,6-bisphosphate = D-glyceraldehyde 3-phosphate + dihydroxyacetone phosphate
- TpiA, Triosephosphate isomerase (COG0149; EC 5.3.1.1): SNE_RS04860 (WP_013943235.1, 255 aa)
  D-glyceraldehyde 3-phosphate = dihydroxyacetone phosphate
- GapA, Glyceraldehyde-3-phosphate dehydrogenase (COG0057; EC 1.2.1.12): SNE_RS10690 (WP_013944448.1, 336 aa)
  D-glyceraldehyde 3-phosphate + phosphate + NAD(+) = (2R)-3-phospho-glyceroyl phosphate + NADH + H(+)
- Pgk, 3-phosphoglycerate kinase (COG0126; EC 2.7.2.3): SNE_RS11185 (WP_013944553.1, 398 aa)
  (2R)-3-phosphoglycerate + ATP = (2R)-3-phospho-glyceroyl phosphate + ADP
- GpmA, Phosphoglycerate mutase, BPG-dependent (COG0588; EC 5.4.2.11): SNE_RS02080 (WP_013942651.1, 240 aa)
  (2R)-2-phosphoglycerate = (2R)-3-phosphoglycerate
- Eno, Enolase (COG0148; EC 4.2.1.11): SNE_RS11370 (WP_013944592.1, 423 aa)
  (2R)-2-phosphoglycerate = phosphoenolpyruvate + H2O
- PykF, Pyruvate kinase (COG0469; EC 2.7.1.40): SNE_RS04740 (WP_013943211.1, 602 aa)
  pyruvate + ATP = phosphoenolpyruvate + ADP + H(+)
Not found in this genome: Hxk (COG5026), Pfk2 (COG4809), Fba (COG0191), Fba1 (COG3588), GpmI (COG0696), ApgM (COG3635)
